One subsystem of Gut microbiome atlas model msp_0476, a genome-scale metabolic model of Muribaculaceae bacterium sp5 (metagenomic species pangenome msp_0476): 3 reactions.
The model file names no subsystems; reactions are grouped by the subsystem or pathway that their identifiers have in BiGG, VMH, KEGG or MetaCyc, so a group may be only a fragment of its pathway.

1. Carbonic acid hydro-lyase, EC 4.2.1.1
   H+ + H2CO3 ⇌ H2O + CO2  (cytosol)

2. Ammonia:(acceptor) oxidoreductase, EC 1.7.1.10, 1.7.99.1
   NADH + 2 H+ + Hydroxylamine → H2O + NAD + NH3  (cytosol)

3. ATP:carbamate phosphotransferase, EC 2.7.2.2
   ADP + Carbamoylphosphate → ATP + H+ + Carbamate  (cytosol)

Subsystem: Nitrogen metabolism